Sec pathway in Maioricimonas rarisocia Mal4

Genome GCF_007747795.1 (Planctomycetota); 6 of 9 orthologous groups present.

- SecA, Preprotein translocase subunit SecA (COG0653): Mal4_RS07875 (WP_145368100.1, 1192 aa), Mal4_RS20075 (WP_145370939.1, 220 aa)
- SecE, Preprotein translocase subunit SecE (COG0690): Mal4_RS20280 (WP_145370971.1, 151 aa)
- SecY, Preprotein translocase subunit SecY (COG0201): Mal4_RS20435 (WP_145371001.1, 458 aa)
- Srp, Signal recognition particle GTPase Srp/Ffh (COG0541): Mal4_RS04975 (WP_145367366.1, 496 aa)
- FtsY, Signal recognition particle GTPase FtsY (COG0552): Mal4_RS28500 (WP_145373027.1, 314 aa)
- YidC, Membrane protein insertase Oxa1/YidC/SpoIIIJ (COG0706): Mal4_RS20800 (WP_145371067.1, 709 aa)
Not found in this genome: SecB (COG1952), SecG (COG1314), Oxa1 (COG1422)
